Pathway: Ribosome - Oxynema acuminatum
KEGG pathway oac03010
Organism: Oxynema acuminatum (Prokaryotes > Bacteria > Cyanobacteriota > Oxynema)
The steps and any description are KEGG's general ones. This genome's genes are matched to them by orthology.
Class: Genetic Information Processing > Translation

Genes
  Oscil6304_1801: 16S ribosomal RNA [K01977]
  Oscil6304_3080: 16S ribosomal RNA [K01977]
  Oscil6304_5605: 16S ribosomal RNA [K01977]
  Oscil6304_1802: 23S ribosomal RNA [K01980]
  Oscil6304_3083: 23S ribosomal RNA [K01980]
  Oscil6304_5604: 23S ribosomal RNA [K01980]
  Oscil6304_1803: 5S ribosomal RNA [K01985]
  Oscil6304_3084: 5S ribosomal RNA [K01985]
  Oscil6304_5603: 5S ribosomal RNA [K01985]
  Oscil6304_2493: ribosomal protein S1 [K02945]
  Oscil6304_2677: ribosomal protein S1 [K02945]
  Oscil6304_1120: ribosomal protein S2 [K02967]
  Oscil6304_2729: ribosomal protein S3, bacterial type [K02982]
  Oscil6304_2524: SSU ribosomal protein S4P [K02986]
  Oscil6304_2739: SSU ribosomal protein S5P [K02988]
  Oscil6304_0248: SSU ribosomal protein S6P [K02990]
  Oscil6304_4181: SSU ribosomal protein S7P [K02992]
  Oscil6304_2736: ribosomal protein S8 [K02994]
  Oscil6304_2751: ribosomal protein S9 [K02996]
  Oscil6304_4184: ribosomal protein S10, bacterial/organelle [K02946]
  Oscil6304_2746: SSU ribosomal protein S11P [K02948]
  Oscil6304_4180: SSU ribosomal protein S12P [K02950]
  Oscil6304_2745: SSU ribosomal protein S13P [K02952]
  Oscil6304_2097: ribosomal protein S14 [K02954]
  Oscil6304_5576: ribosomal protein S15 [K02956]
  Oscil6304_1646: SSU ribosomal protein S16P [K02959]
  Oscil6304_2732: SSU ribosomal protein S17P [K02961]
  Oscil6304_1153: SSU ribosomal protein S18P [K02963]
  Oscil6304_2727: ribosomal protein S19, bacterial/organelle [K02965]
  Oscil6304_5929: SSU ribosomal protein S20P [K02968]
  Oscil6304_0381: SSU ribosomal protein S21P [K02970]
  Oscil6304_2969: ribosomal protein S21 [K02970]
  Oscil6304_5155: Plastid and cyanobacterial ribosomal protein (PSRP-3 / Ycf65) [K19032]
  Oscil6304_5777: ribosomal protein L1 [K02863]
  Oscil6304_2726: ribosomal protein L2, bacterial/organellar [K02886]
  Oscil6304_2723: LSU ribosomal protein L3P [K02906]
  Oscil6304_2724: LSU ribosomal protein L4P [K02926]
  Oscil6304_2735: ribosomal protein L5 [K02931]
  Oscil6304_2737: LSU ribosomal protein L6P [K02933]
  Oscil6304_3432: ribosomal protein L9 [K02939]
  Oscil6304_5776: ribosomal protein L10 [K02864]
  Oscil6304_5778: LSU ribosomal protein L11P [K02867]
  Oscil6304_4732: ribosomal protein L7/L12 [K02935]
  Oscil6304_5775: LSU ribosomal protein L12P [K02935]
  Oscil6304_2750: LSU ribosomal protein L13P [K02871]
  Oscil6304_2733: LSU ribosomal protein L14P [K02874]
  Oscil6304_2740: LSU ribosomal protein L15P [K02876]
  Oscil6304_2730: ribosomal protein L16, bacterial/organelle [K02878]
  Oscil6304_2748: ribosomal protein L17 [K02879]
  Oscil6304_2738: LSU ribosomal protein L18P [K02881]
  Oscil6304_5782: ribosomal protein L19 [K02884]
  Oscil6304_0825: LSU ribosomal protein L20P [K02887]
  Oscil6304_0247: ribosomal protein L21 [K02888]
  Oscil6304_2728: ribosomal protein L22, bacterial type [K02890]
  Oscil6304_2725: ribosomal protein L23 [K02892]
  Oscil6304_2734: ribosomal protein L24, bacterial/organelle [K02895]
  Oscil6304_4621: LSU ribosomal protein L25P [K02897]
  Oscil6304_0246: LSU ribosomal protein L27P [K02899]
  Oscil6304_0793: ribosomal protein L28 [K02902]
  Oscil6304_2731: LSU ribosomal protein L29P [K02904]
  Oscil6304_2752: LSU ribosomal protein L31P [K02909]
  Oscil6304_5387: LSU ribosomal protein L32P [K02911]
  Oscil6304_1154: ribosomal protein L33 [K02913]
  Oscil6304_1930: LSU ribosomal protein L34P [K02914]
  Oscil6304_0824: LSU ribosomal protein L35P [K02916]
  Oscil6304_2744: LSU ribosomal protein L36P [K02919]
